Peptidoglycan biosynthesis in Pseudoxanthomonas broegbernensis

Class: Cell wall biogenesis. Proteins placed by automatic annotation (unreviewed entries).

Member: D-alanine--D-alanine ligase (EC 6.3.2.4). Genes: ddl (B1992_10030, A0A7V8K6T1)
  2 D-alanine + ATP = D-alanyl-D-alanine + ADP + phosphate + H(+) [RHEA:11224]
Member: UDP-N-acetylmuramate dehydrogenase (EC 1.3.1.98). Genes: murB (B1992_03420, A0A7V8GPG9)
  UDP-N-acetyl-alpha-D-muramate + NADP(+) = UDP-N-acetyl-3-O-(1-carboxyvinyl)-alpha-D-glucosamine + NADPH + H(+) [RHEA:12248]
Member: UDP-N-acetylmuramoyl-L-alanine--D-glutamate ligase (EC 6.3.2.9); UDP-N-acetylmuramoyl-L-alanine--L-glutamate ligase (EC 6.3.2.53). Genes: murD2 (B1992_09270, A0A7V8GLW8)
  UDP-N-acetyl-alpha-D-muramoyl-L-alanine + D-glutamate + ATP = UDP-N-acetyl-alpha-D-muramoyl-L-alanyl-D-glutamate + ADP + phosphate + H(+) [RHEA:16429]
  UDP-N-acetyl-alpha-D-muramoyl-L-alanine + L-glutamate + ATP = UDP-N-acetyl-alpha-D-muramoyl-L-alanyl-L-glutamate + ADP + phosphate + H(+) [RHEA:58816]
Member: UDP-N-acetylglucosamine 1-carboxyvinyltransferase (EC 2.5.1.7). Genes: murA (B1992_14135, A0A7V8K625)
  phosphoenolpyruvate + UDP-N-acetyl-alpha-D-glucosamine = UDP-N-acetyl-3-O-(1-carboxyvinyl)-alpha-D-glucosamine + phosphate [RHEA:18681]
Member: UDP-N-acetylmuramate--L-alanine ligase (EC 6.3.2.8). Genes: murC (B1992_10035, A0A7V8GLS0)
  UDP-N-acetyl-alpha-D-muramate + L-alanine + ATP = UDP-N-acetyl-alpha-D-muramoyl-L-alanine + ADP + phosphate + H(+) [RHEA:23372]
Member: UDP-N-acetylmuramoyl-L-alanyl-D-glutamate--2,6-diaminopimelate ligase (EC 6.3.2.13). Genes: murE (B1992_10060, A0A7V8GLS5)
  UDP-N-acetyl-alpha-D-muramoyl-L-alanyl-D-glutamate + meso-2,6-diaminopimelate + ATP = UDP-N-acetyl-alpha-D-muramoyl-L-alanyl-gamma-D-glutamyl-meso-2,6-diaminopimelate + ADP + phosphate + H(+) [RHEA:23676]
Member: peptidoglycan glycosyltransferase (EC 2.4.99.28). Genes: ftsW (B1992_10045, A0A7V8GLZ6), B1992_07920 (A0A7V8GMH0), mrcB (B1992_08310, A0A7V8GMR1), pbpC (B1992_00975, A0A7V8GQ31), mrdB (B1992_12880, A0A7V8K628), mtgA (B1992_13550, A0A7V8K6F8)
  [GlcNAc-(1->4)-Mur2Ac(oyl-L-Ala-gamma-D-Glu-L-Lys-D-Ala-D-Ala)](n)-di-trans,octa-cis-undecaprenyl diphosphate + beta-D-GlcNAc-(1->4)-Mur2Ac(oyl-L-Ala-gamma-D-Glu-L-Lys-D-Ala-D-Ala)-di-trans,octa-cis-undecaprenyl diphosphate = [GlcNAc-(1->4)-Mur2Ac(oyl-L-Ala-gamma-D-Glu-L-Lys-D-Ala-D-Ala)](n+1)-di-trans,octa-cis-undecaprenyl diphosphate + di-trans,octa-cis-undecaprenyl diphosphate + H(+) [RHEA:23708]
Member: UDP-N-acetylmuramoyl-tripeptide--D-alanyl-D-alanine ligase (EC 6.3.2.10). Genes: murF (B1992_10055, A0A7V8GLX4)
  D-alanyl-D-alanine + UDP-N-acetyl-alpha-D-muramoyl-L-alanyl-gamma-D-glutamyl-meso-2,6-diaminopimelate + ATP = UDP-N-acetyl-alpha-D-muramoyl-L-alanyl-gamma-D-glutamyl-meso-2,6-diaminopimeloyl-D-alanyl-D-alanine + ADP + phosphate + H(+) [RHEA:28374]
Member: phospho-N-acetylmuramoyl-pentapeptide-transferase (EC 2.7.8.13). Genes: mraY (B1992_10050, A0A7V8GLR6)
  UDP-N-acetyl-alpha-D-muramoyl-L-alanyl-gamma-D-glutamyl-meso-2,6-diaminopimeloyl-D-alanyl-D-alanine + di-trans,octa-cis-undecaprenyl phosphate = di-trans,octa-cis-undecaprenyl diphospho-N-acetyl-alpha-D-muramoyl-L-alanyl-D-glutamyl-meso-2,6-diaminopimeloyl-D-alanyl-D-alanine + UMP [RHEA:28386]
Member: undecaprenyldiphospho-muramoylpentapeptide beta-N-acetylglucosaminyltransferase (EC 2.4.1.227). Genes: murG (B1992_10040, A0A7V8GLR9)
  di-trans,octa-cis-undecaprenyl diphospho-N-acetyl-alpha-D-muramoyl-L-alanyl-D-glutamyl-meso-2,6-diaminopimeloyl-D-alanyl-D-alanine + UDP-N-acetyl-alpha-D-glucosamine = di-trans,octa-cis-undecaprenyl diphospho-[N-acetyl-alpha-D-glucosaminyl-(1->4)]-N-acetyl-alpha-D-muramoyl-L-alanyl-D-glutamyl-meso-2,6-diaminopimeloyl-D-alanyl-D-alanine + UDP + H(+) [RHEA:31227]
Member: UDP-N-acetyl-alpha-D-muramoyl-L-alanyl-L-glutamate epimerase (EC 5.1.1.23). Genes: murL (B1992_09265, A0A7V8GLW5)
  UDP-N-acetyl-alpha-D-muramoyl-L-alanyl-L-glutamate + ATP + H2O = UDP-N-acetyl-alpha-D-muramoyl-L-alanyl-D-glutamate + AMP + diphosphate + H(+) [RHEA:58812]
Other members. Genes: mviN (B1992_10280, A0A7V8GLP0), ftsI (B1992_10065, A0A7V8GLX1), B1992_01605 (A0A7V8GQB2), mrdA (B1992_12875, A0A7V8K629), B1992_12895 (A0A7V8K6A7), B1992_01610 (A0A7V8K8F5)
